Methionine Metabolism in Orrella dioscoreae
Subsystem of EMBL GEMs Orrella dioscoreae, a genome-scale metabolic model of Orrella dioscoreae. It holds 13 reactions and 12 genes.
The model file names no subsystems; reactions are grouped by the subsystem or pathway that their identifiers have in BiGG, VMH, KEGG or MetaCyc, so a group may be only a fragment of its pathway.

- S-Adenosyl-L-homocysteine + H2O <-> Adenosine + L-Homocysteine in the cytosol. Adenosylhomocysteinase (EC 3.3.1.1), encoded by WP_067757561.1.
- 5-Methyltetrahydrofolate + L-Homocysteine -> H+ + L-Methionine + 5,6,7,8-Tetrahydrofolate in the cytosol. Methionine synthase (EC 2.1.1.13), encoded by WP_067753965.1 or WP_067759959.1.
- ATP + H2O + L-Methionine -> S-Adenosyl-L-methionine + Phosphate + Diphosphate in the cytosol. Methionine adenosyltransferase (EC 2.5.1.6), encoded by WP_067757567.1.
- Hydrogen peroxide + L-Methionine -> H2O + L-Methionine Sulfoxide in the cytosol. Methionine oxidation (spontaneous), spontaneous (no gene).
- L-Methionine Sulfoxide + Reduced thioredoxin -> H2O + L-Methionine + Oxidized thioredoxin in the cytosol. L-methionine-S-oxide reductase (EC 1.8.4.14), encoded by WP_067752795.1 or (WP_067752795.1 and WP_067760149.1).
- Hydrogen peroxide + L-Methionine -> H2O + L-methionine-R-sulfoxide in the cytosol. Methionine oxidation 2 (spontaneous), spontaneous (no gene).
- L-methionine-R-sulfoxide + Reduced thioredoxin -> H2O + L-Methionine + Oxidized thioredoxin in the cytosol. L-methionine-R-sulfoxide reductase (EC 1.8.4.14), encoded by WP_067752795.1 or WP_067755434.1 or (WP_067755434.1 and WP_067760149.1).
- 5-Methyltetrahydrofolate + L-Homocysteine -> L-Methionine + 5,6,7,8-Tetrahydrofolate in the cytosol. METS (EC 2.1.1.13), encoded by WP_067753965.1 or WP_067759959.1.
- S-Adenosyl-L-homocysteine + H2O -> Adenine + S-Ribosyl-L-homocysteine in the cytosol. S-adenosylhomocysteine nucleosidase (EC 3.2.2.9), encoded by WP_067749104.1.
- Acetyl-CoA + L-Homoserine <-> CoA + O Acetyl L homoserine in the cytosol. Homoserine O trans acetylase (EC 2.3.1.31), encoded by WP_067750773.1 and WP_067750815.1.
- Hydrogen sulfide + O Acetyl L homoserine -> Acetate + H+ + L-Homocysteine in the cytosol. O acetylhomoserine  thiol  lyase (EC 2.5.1.49), encoded by WP_067753346.1.
- L-Cysteine + O Acetyl L homoserine -> Acetate + L-Cystathionine + H+ in the cytosol. Metb1 (EC 2.5.1.48), no gene assigned.
- L-Cystathionine + H2O -> L-Homocysteine + Ammonium + Pyruvate in the cytosol. Cystathionine b-lyase (EC 4.4.1.8), encoded by WP_067753608.1.